Pyrimidine metabolism - Novipirellula sp. SH528
KEGG pathway novi00240
Organism: Novipirellula sp. SH528 (Prokaryotes > Bacteria > Planctomycetota > Novipirellula)
Derived from the reference map by orthology, which does not show that the pathway is active here.
Only part of this genome's gene assignments is listed here.
Class: Metabolism > Nucleotide metabolism

## Reactions
Orotate + 5-Phospho-alpha-D-ribose 1-diphosphate <=> Orotidine 5'-phosphate. Orotidine 5'-phosphate + Diphosphate <=> Orotate + 5-Phospho-alpha-D-ribose 1-diphosphate (R01870, EC 2.4.2.10). Catalysed by orotate phosphoribosyltransferase: pyrE (SH528x_003116).
